Polyketide sugar unit biosynthesis in Burkholderia oklahomensis C6786
Subsystem of 441162.11 (emmamglass/ProbioticsAndWomensHealth), a genome-scale metabolic model of Burkholderia oklahomensis C6786. It holds 3 reactions and 2 genes.
The model file names no subsystems; reactions are grouped by the subsystem or pathway that their identifiers have in BiGG, VMH, KEGG or MetaCyc, so a group may be only a fragment of its pathway.
Gene identifiers with a prefix, such as boc:BG90_13, appear to be sequence matches in KEGG and can belong to other species.

reaction | equation | compartment | EC | gene rule | PMID
rxn04288_c: Dtdp-3-Amino-3,4,6-Trideoxy-D-Glucose:2-Oxoglutarate Aminotransferase | dTDP-3-oxo-4,6-dideoxy-D-glucose + L-Glutamate <=> dTDP-3-amino-3,4,6-trideoxy-D-glucose + 2-Oxoglutarate | cytosol | 2.6.1.- | boc:BG90_13 | -
rxn04290_c: rxn04290 | dTDP-4-oxo-6-deoxy-D-glucose => dTDP 1-ester with (6R)-5,6-dihydro-4-hydroxy-6-methyl-5-oxo-2H-pyran + H2O | cytosol | 4.2.1.- | ag:ABV49606 | -
rxn06929_c: rxn06929 | dTDP-4-oxo-6-deoxy-D-glucose => dTDP-3,4-dioxo-2,6-dideoxy-D-glucose + H2O | cytosol | 4.2.1.-, 4.2.1.159 | ag:ABV49606 | -